Pathway: Glycerophospholipid metabolism - Skermanella cutis
KEGG pathway skt00564
Organism: Skermanella cutis (Prokaryotes > Bacteria > Alphaproteobacteria > Skermanella)
Genes are placed on KEGG's reference pathway by orthology. The organism may not use every step.
Class: Metabolism > Lipid metabolism

[Phosphatidylcholine (PC) biosynthesis, PE => PC (module M00091, complete in this genome)]
(1) Phosphatidylethanolamine => Phosphatidyl-N-methylethanolamine. S-Adenosyl-L-methionine + Phosphatidylethanolamine <=> S-Adenosyl-L-homocysteine + Phosphatidyl-N-methylethanolamine (R02056, EC 2.1.1.17). Catalysed by phosphatidylethanolamine/phosphatidyl-N-methylethanolamine N-methyltransferase: IGS68_00100, IGS68_28085.
(2) Phosphatidyl-N-methylethanolamine => Phosphatidyl-N-dimethylethanolamine. S-Adenosyl-L-methionine + Phosphatidyl-N-methylethanolamine <=> S-Adenosyl-L-homocysteine + Phosphatidyl-N-dimethylethanolamine (R03424, EC 2.1.1.71). Catalysed by phosphatidylethanolamine/phosphatidyl-N-methylethanolamine N-methyltransferase: IGS68_00100, IGS68_28085.
(3) Phosphatidyl-N-dimethylethanolamine => Phosphatidylcholine. S-Adenosyl-L-methionine + Phosphatidyl-N-dimethylethanolamine <=> S-Adenosyl-L-homocysteine + Phosphatidylcholine (R01320, EC 2.1.1.71). Catalysed by phosphatidylethanolamine/phosphatidyl-N-methylethanolamine N-methyltransferase: IGS68_00100, IGS68_28085.

[Phosphatidylethanolamine (PE) biosynthesis, PA => PS => PE (module M00093, complete in this genome)]
(1) Phosphatidate => CDP-diacylglycerol. CTP + Phosphatidate <=> Diphosphate + CDP-diacylglycerol (R01799, EC 2.7.7.41). Catalysed by phosphatidate cytidylyltransferase: IGS68_13260.
(2) CDP-diacylglycerol => Phosphatidylserine. CDP-diacylglycerol + L-Serine <=> CMP + Phosphatidylserine (R01800, EC 2.7.8.8). Catalysed by CDP-diacylglycerol---serine O-phosphatidyltransferase: pssA (IGS68_22670).
(3) Phosphatidylserine => Phosphatidylethanolamine. Phosphatidylserine <=> Phosphatidylethanolamine + CO2 (R02055, EC 4.1.1.65). Catalysed by phosphatidylserine decarboxylase: IGS68_22675.

[Further reactions]
- Phosphatidylcholine => Phosphatidate. Phosphatidylcholine + H2O <=> Phosphatidate + Choline (R01310, EC 3.1.4.4). Catalysed by phospholipase D1/2: IGS68_22500.
- 1,2-Diacyl-sn-glycerol => Phosphatidate. ATP + 1,2-Diacyl-sn-glycerol <=> ADP + Phosphatidate (R02240, EC 2.7.1.107). Catalysed by diacylglycerol kinase (ATP): IGS68_04825.
- sn-Glycero-3-phosphocholine => sn-Glycerol 3-phosphate + Choline. sn-Glycero-3-phosphocholine + H2O <=> Choline + sn-Glycerol 3-phosphate (R01030, EC 3.1.4.46). Catalysed by glycerophosphoryl diester phosphodiesterase: IGS68_25785.
- sn-Glycerol 3-phosphate <=> Glycerone phosphate. sn-Glycerol 3-phosphate + NAD+ <=> Glycerone phosphate + NADH + H+ (R00842, EC 1.1.1.94). Catalysed by glycerol-3-phosphate dehydrogenase (NAD(P)+): IGS68_27265.
- 1-Acyl-sn-glycerol 3-phosphate => Phosphatidate. Phosphatidate + CoA <=> 1-Acyl-sn-glycerol 3-phosphate + Acyl-CoA (R02241, EC 2.3.1.51). Catalysed by 1-acyl-sn-glycerol-3-phosphate acyltransferase: IGS68_10545.
- sn-Glycerol 3-phosphate <=> Glycerone phosphate. sn-Glycerol 3-phosphate + NADP+ <=> Glycerone phosphate + NADPH + H+ (R00844, EC 1.1.1.94). Catalysed by glycerol-3-phosphate dehydrogenase (NAD(P)+): IGS68_27265.
- sn-Glycerol 3-phosphate => 1-Acyl-sn-glycerol 3-phosphate. Acyl phosphate + sn-Glycerol 3-phosphate <=> 1-Acyl-sn-glycerol 3-phosphate + Orthophosphate (R12241, EC 2.3.1.275). Catalysed by acyl phosphate:glycerol-3-phosphate acyltransferase: plsY (IGS68_13900).
- Phosphatidylethanolamine => Phosphatidate. Phosphatidylethanolamine + H2O <=> Ethanolamine + Phosphatidate (R02051, EC 3.1.4.4). Catalysed by phospholipase D1/2: IGS68_22500.
- Ethanolamine <=> Acetaldehyde. Ethanolamine <=> Acetaldehyde + Ammonia (R00749, EC 4.3.1.7). Catalysed by ethanolamine ammonia-lyase small subunit: eutC (IGS68_24265).
- sn-Glycero-3-phosphoethanolamine => Ethanolamine + sn-Glycerol 3-phosphate. sn-Glycero-3-phosphoethanolamine + H2O <=> Ethanolamine + sn-Glycerol 3-phosphate (R01470, EC 3.1.4.46). Catalysed by glycerophosphoryl diester phosphodiesterase: IGS68_25785.
- CDP-diacylglycerol => Phosphatidylglycerophosphate. CDP-diacylglycerol + sn-Glycerol 3-phosphate <=> CMP + Phosphatidylglycerophosphate (R01801, EC 2.7.8.5). Catalysed by CDP-diacylglycerol---glycerol-3-phosphate 3-phosphatidyltransferase: pgsA (IGS68_06485).
- CDP-diacylglycerol + Phosphatidylglycerol => Cardiolipin. Phosphatidylglycerol + CDP-diacylglycerol <=> Cardiolipin + CMP (R02030, EC 2.7.8.41). Catalysed by cardiolipin synthase (CMP-forming): IGS68_18465.
- Phosphatidylglycerol => Cardiolipin. 2 Phosphatidylglycerol <=> Cardiolipin + Glycerol (R07390, EC 2.7.8.-). Catalysed by cardiolipin synthase A/B: IGS68_05065.
- CDP-diacylglycerol => Phosphatidylcholine. CDP-diacylglycerol + Choline <=> CMP + Phosphatidylcholine (R05794, EC 2.7.8.24). Catalysed by phosphatidylcholine synthase: IGS68_19625.

[Other genes on the map]
- IGS68_06780: alpha/beta hydrolase [K01048; EC 3.1.1.5]

[Modules complete in this genome]
- Phosphatidylcholine (PC) biosynthesis, PE => PC (M00091)
- Phosphatidylethanolamine (PE) biosynthesis, PA => PS => PE (M00093)
